Organism: Cicer arietinum ICC4958
Source: Carietinum_icc4958Cyc enzyme list, placed on PMN pathways by enzyme name (computationally predicted pathway/genome database)

Steps:
1. 3-phospho-D-glycerate + ATP <=> 3-phospho-D-glyceroyl phosphate + ADP (EC 2.7.2.3)
   enzyme: phosphoglycerate kinase, encoded by Ca_23714, Ca_20039, Ca_01166, Ca_01167, Ca_29382, Ca_29747, Ca_04691, Ca_05157
2. H+ + 3-phospho-D-glyceroyl phosphate + NADH <=> D-glyceraldehyde 3-phosphate + phosphate + NAD+ (EC 1.2.1.12)
   enzyme: glyceraldehyde-3-phosphate dehydrogenase, encoded by Ca_13506, Ca_13734, Ca_06798, Ca_14508, Ca_01087, Ca_04728, Ca_18113
3. glycerone phosphate + D-glyceraldehyde 3-phosphate <=> β-D-fructofuranose 1,6-bisphosphate (EC 4.1.2.13)
   enzyme: fructose-bisphosphate aldolase, encoded by Ca_23622, Ca_23728, Ca_07829, Ca_03156, Ca_10620, Ca_18089, Ca_11335, Ca_18828, Ca_18829
4. β-D-fructofuranose 1,6-bisphosphate + H2O => β-D-fructofuranose 6-phosphate + phosphate (EC 3.1.3.11; location: periplasm (sensu Gram-negative Bacteria), cytosol)
   enzyme: fructose-1,6-bisphosphatase, encoded by Ca_25929, Ca_07644, Ca_26795, Ca_02842, Ca_16551, Ca_09241, Ca_22357
5. β-D-fructofuranose 6-phosphate <=> α-D-glucose 6-phosphate (EC 5.3.1.9)
   enzyme: glucose-6-phosphate isomerase, encoded by Ca_04028, Ca_04882
6. D-glucopyranose 6-phosphate <=> α-D-glucopyranose 1-phosphate (EC 5.4.2.2)
   enzyme: phosphoglucomutase, encoded by Ca_15468, Ca_28733, Ca_16903, Ca_10179, Ca_10415
7. α-D-glucopyranose 1-phosphate + UTP + H+ <=> UDP-α-D-glucose + diphosphate (EC 2.7.7.64, 2.7.7.9)
   no enzyme is linked to this step in the database
8. UDP-α-D-glucose + β-D-fructofuranose 6-phosphate => sucrose 6F-phosphate + UDP + H+ (EC 2.4.1.14)
   enzyme: sucrose phosphate synthase, encoded by Ca_02942, Ca_02983, Ca_04227, Ca_10722, Ca_12663
   follows step 4
9. sucrose 6F-phosphate + H2O => sucrose + phosphate (EC 3.1.3.24)
   enzyme: sucrose phosphate phosphatase, encoded by Ca_06394, Ca_11554

Genes (45): Ca_23714, Ca_20039, Ca_01166, Ca_01167, Ca_29382, Ca_29747, Ca_04691, Ca_05157, Ca_13506, Ca_13734, Ca_06798, Ca_14508, Ca_01087, Ca_04728, Ca_18113, Ca_23622, Ca_23728, Ca_07829, Ca_03156, Ca_10620, Ca_18089, Ca_11335, Ca_18828, Ca_18829, Ca_25929, Ca_07644, Ca_26795, Ca_02842, Ca_16551, Ca_09241, Ca_22357, Ca_04028, Ca_04882, Ca_15468, Ca_28733, Ca_16903, Ca_10179, Ca_10415, Ca_02942, Ca_02983, Ca_04227, Ca_10722, Ca_12663, Ca_06394, Ca_11554

Pathway name: sucrose biosynthesis I (from photosynthesis)

Identifier: SUCSYN-PWY
Synonyms: sucrose biosynthesis I (from Calvin cycle intermediates); sucrose biosynthesis I
Pathway class: Sucrose Biosynthesis
Sub-pathways: UDP-α-D-glucose biosynthesis I
Linked pathways: glycerone phosphate -> Calvin-Benson-Bassham cycle; 3-phospho-D-glycerate -> Calvin-Benson-Bassham cycle
Expected taxonomic range: Cyanobacteriota; Viridiplantae
Evidence in the reference record: experimental
References: PMID 21253566, 15012202

Summary (from the reference record of this pathway):
Triose phosphate, the product of photosynthetic carbon fixation, is transported from the chloroplast into the cytoplasm. In the cytoplasm, it is transformed to hexose phosphate by enzymes of the gluconeogenesis pathway. These hexoses are used in sucrose biosynthesis in the cytoplasm. Sucrose is thus the principal product of carbon fixation during photosynthesis. It is the form in which most fixed organic carbon is translocated from photosynthetic tissue to non-photosynthetic organs. Sucrose provides substrates for storage glycosides such as starch and fructans. Storage glycosides including sucrose are mobilized and utilized during seed germination and plant growth. The last step of sucrose biosynthesis involves the enzymatic reaction of either sucrose-6-phosphate phosphorylase, or sucrose synthase. The latter one was speculated not to be the case in vivo. Under most physiological conditions, sucrose synthase is usually assigned a role in sucrose cleavage rather than its synthesis.
